A KEGG organism pathway
Organism: Natranaeroarchaeum sulfidigenes (Prokaryotes > Archaea > Methanobacteriota > Natranaeroarchaeum)
Projected from a reference pathway through KEGG orthologs, so not all of it need apply to this organism.

[Reaction sequence 1]
Step 1: 5-(2-Hydroxyethyl)-4-methylthiazole => 4-Methyl-5-(2-phosphooxyethyl)thiazole. ATP + 5-(2-Hydroxyethyl)-4-methylthiazole <=> ADP + 4-Methyl-5-(2-phosphooxyethyl)thiazole (R04448, EC 2.7.1.50). Catalysed by hydroxyethylthiazole kinase: thiM (AArcS_1337).
Step 2: New starting compound: 4-Amino-5-hydroxymethyl-2-methylpyrimidine => 4-Amino-2-methyl-5-(phosphooxymethyl)pyrimidine. ATP + 4-Amino-5-hydroxymethyl-2-methylpyrimidine <=> ADP + 4-Amino-2-methyl-5-(phosphooxymethyl)pyrimidine (R03471, EC 2.7.1.49). Catalysed by hydroxymethylpyrimidine kinase / phosphomethylpyrimidine kinase / thiamine-phosphate diphosphorylase: thiD (AArcS_2159).
Step 3: 4-Amino-2-methyl-5-(phosphooxymethyl)pyrimidine => 4-Amino-5-hydroxymethyl-2-methylpyrimidine diphosphate. ATP + 4-Amino-2-methyl-5-(phosphooxymethyl)pyrimidine <=> ADP + 4-Amino-5-hydroxymethyl-2-methylpyrimidine diphosphate (R04509, EC 2.7.4.7). Catalysed by hydroxymethylpyrimidine kinase / phosphomethylpyrimidine kinase / thiamine-phosphate diphosphorylase: thiD.
Step 4: 4-Amino-5-hydroxymethyl-2-methylpyrimidine diphosphate + 4-Methyl-5-(2-phosphooxyethyl)thiazole => Thiamin monophosphate. 4-Amino-5-hydroxymethyl-2-methylpyrimidine diphosphate + 4-Methyl-5-(2-phosphooxyethyl)thiazole <=> Diphosphate + Thiamin monophosphate (R03223, EC 2.5.1.3). Catalysed by thiamine-phosphate pyrophosphorylase: thiE (AArcS_1336); hydroxymethylpyrimidine kinase / phosphomethylpyrimidine kinase / thiamine-phosphate diphosphorylase: thiD.

[Reaction sequence 2 (genes listed for only part of it)]
Step 1: Glycine + NAD+ => ADP-5-ethyl-4-methylthiazole-2-carboxylate. NAD+ + Glycine + Hydrogen sulfide <=> Nicotinamide + ADP-5-ethyl-4-methylthiazole-2-carboxylate + 3 H2O (R12026, EC 2.4.2.59). Catalysed by sulfide-dependent adenosine diphosphate thiazole synthase: thi4 (AArcS_1966).
Step 2: ADP-5-ethyl-4-methylthiazole-2-carboxylate => 2-(2-Carboxy-4-methylthiazol-5-yl)ethyl phosphate. Reaction R10711. No gene is listed for this step.
Step 3: New starting compound: Aminoimidazole ribotide => 4-Amino-2-methyl-5-(phosphooxymethyl)pyrimidine. Reaction R03472. No gene is listed for this step.
Step 4: 4-Amino-2-methyl-5-(phosphooxymethyl)pyrimidine => 4-Amino-5-hydroxymethyl-2-methylpyrimidine diphosphate. Reaction R04509 (thiD), as in step 3 of reaction sequence 1.
Step 5: 4-Amino-5-hydroxymethyl-2-methylpyrimidine diphosphate + 2-(2-Carboxy-4-methylthiazol-5-yl)ethyl phosphate => Thiamin monophosphate. 4-Amino-5-hydroxymethyl-2-methylpyrimidine diphosphate + 2-(2-Carboxy-4-methylthiazol-5-yl)ethyl phosphate <=> Thiamin monophosphate + Diphosphate + CO2 (R10712, EC 2.5.1.3). Catalysed by thiamine-phosphate pyrophosphorylase: thiE; hydroxymethylpyrimidine kinase / phosphomethylpyrimidine kinase / thiamine-phosphate diphosphorylase: thiD.
Step 6: Thiamin monophosphate => Thiamin diphosphate. ATP + Thiamin monophosphate <=> ADP + Thiamin diphosphate (R00617, EC 2.7.4.16). Catalysed by thiamine-monophosphate kinase: thiL (AArcS_3045).

[Further reactions]
  Adenylyl-[sulfur-carrier protein] => Thiocarboxy-[sulfur-carrier protein]. [Enzyme]-S-sulfanylcysteine + Adenylyl-[sulfur-carrier protein] + Reduced acceptor <=> AMP + Thiocarboxy-[sulfur-carrier protein] + [Enzyme]-cysteine + Acceptor (R07461, EC 2.8.1.4). Catalysed by tRNA uracil 4-sulfurtransferase: thiI (AArcS_1857).
  Thiamin diphosphate => Thiamin triphosphate. Thiamin diphosphate + ADP <=> Thiamin triphosphate + AMP (R11319, EC 2.7.4.3). Catalysed by adenylate kinase: adk (AArcS_1124).
  Thiamine => 4-Amino-5-hydroxymethyl-2-methylpyrimidine + 5-(2-Hydroxyethyl)-4-methylthiazole. Thiamine + H2O <=> 4-Amino-5-hydroxymethyl-2-methylpyrimidine + 5-(2-Hydroxyethyl)-4-methylthiazole + H+ (R02133, EC 3.5.99.2). Catalysed by thiaminase (transcriptional activator TenA): tenA (AArcS_2610), tenA2 (AArcS_2611).
  4-Amino-5-aminomethyl-2-methylpyrimidine => 4-Amino-5-hydroxymethyl-2-methylpyrimidine. 4-Amino-5-aminomethyl-2-methylpyrimidine + H2O <=> 4-Amino-5-hydroxymethyl-2-methylpyrimidine + Ammonia (R09993, EC 3.5.99.2). Catalysed by thiaminase (transcriptional activator TenA): tenA, tenA2.

This pathway is Thiamine metabolism - Natranaeroarchaeum sulfidigenes.
KEGG pathway hara00730
Class: Metabolism > Metabolism of cofactors and vitamins

[Modules complete in this genome]
  Thiamine salvage pathway, HMP/HET => TMP (M00899)
